Pathway: Glycine, serine and threonine metabolism - Candidatus Blochmanniella camponoti
KEGG pathway bhb00260
Organism: Candidatus Blochmanniella camponoti (Prokaryotes > Bacteria > Enterobacteria > Blochmanniella)
The steps and any description are KEGG's general ones. This genome's genes are matched to them by orthology.
Class: Metabolism > Amino acid metabolism

Serine is derived from 3-phospho-D-glycerate, an intermediate of glycolysis, and glycine is derived from serine. Threonine is an essential amino acid, which animals cannot synthesize. In bacteria and plants, threonine is derived from aspartate.

## Threonine biosynthesis, aspartate => homoserine => threonine (module M00018, complete in this genome)
1) L-Aspartate => 4-Phospho-L-aspartate. ATP + L-Aspartate <=> ADP + 4-Phospho-L-aspartate (R00480, EC 2.7.2.4). Catalysed by bifunctional aspartokinase / homoserine dehydrogenase 1: thrA (M9394_02160).
2) 4-Phospho-L-aspartate => L-Aspartate 4-semialdehyde. L-Aspartate 4-semialdehyde + Orthophosphate + NADP+ <=> 4-Phospho-L-aspartate + NADPH + H+ (R02291, EC 1.2.1.11). Catalysed by aspartate-semialdehyde dehydrogenase: asd (M9394_01255).
3) L-Aspartate 4-semialdehyde <=> L-Homoserine. L-Homoserine + NAD+ <=> L-Aspartate 4-semialdehyde + NADH + H+ (R01773, EC 1.1.1.3). Catalysed by bifunctional aspartokinase / homoserine dehydrogenase 1: thrA. Alternatively: L-Homoserine + NADP+ <=> L-Aspartate 4-semialdehyde + NADPH + H+ (R01775, EC 1.1.1.3). Catalysed by bifunctional aspartokinase / homoserine dehydrogenase 1: thrA.
4) L-Homoserine => O-Phospho-L-homoserine. ATP + L-Homoserine <=> ADP + O-Phospho-L-homoserine (R01771, EC 2.7.1.39). Catalysed by homoserine kinase: thrB (M9394_02165).
5) O-Phospho-L-homoserine => L-Threonine. O-Phospho-L-homoserine + H2O <=> L-Threonine + Orthophosphate (R01466, EC 4.2.3.1). Catalysed by threonine synthase: thrC (M9394_02170).

## Further reactions
  L-Serine => Pyruvate. L-Serine <=> Pyruvate + Ammonia (R00220, EC 4.3.1.19). Catalysed by threonine dehydratase: ilvA (M9394_01345).
  3-Phosphonooxypyruvate <=> O-Phospho-L-serine. O-Phospho-L-serine + 2-Oxoglutarate <=> 3-Phosphonooxypyruvate + L-Glutamate (R04173, EC 2.6.1.52). Catalysed by phosphoserine aminotransferase: serC (M9394_00240).
  Dihydrolipoylprotein => Lipoylprotein. Dihydrolipoylprotein + NAD+ <=> Lipoylprotein + NADH + H+ (R03815, EC 1.8.1.4). Catalysed by dihydrolipoyl dehydrogenase: lpdA (M9394_02365).
  L-Threonine => 2-Oxobutanoate. L-Threonine <=> 2-Oxobutanoate + Ammonia (R00996, EC 4.3.1.19). Catalysed by threonine dehydratase: ilvA.
  L-Serine => Phosphatidylserine. CDP-diacylglycerol + L-Serine <=> CMP + Phosphatidylserine (R01800, EC 2.7.8.8). Catalysed by CDP-diacylglycerol---serine O-phosphatidyltransferase: pssA (M9394_01140).
  L-Serine => L-Tryptophan. L-Serine + Indoleglycerol phosphate <=> L-Tryptophan + D-Glyceraldehyde 3-phosphate + H2O (R02722, EC 4.2.1.20). Catalysed by tryptophan synthase alpha chain: trpA (M9394_00490); tryptophan synthase beta chain: trpB (M9394_00485).
  2-Phospho-D-glycerate <=> 3-Phospho-D-glycerate (R01518, EC 5.4.2.11). Catalysed by 2,3-bisphosphoglycerate-dependent phosphoglycerate mutase: gpmA (M9394_00030).

## Modules complete in this genome
  Threonine biosynthesis, aspartate => homoserine => threonine (M00018)
